Pathway: Mismatch repair - Cellulomonas fengjieae
KEGG pathway cfen03430
Organism: Cellulomonas fengjieae (Prokaryotes > Bacteria > Actinomycetota > Cellulomonas)
Derived from the reference map by orthology, which does not show that the pathway is active here.
Class: Genetic Information Processing > Replication and repair

[Genes]
  KG102_12605: ATP-dependent DNA helicase UvrD2 [K03657; EC 5.6.2.4]
  KG102_12625: ATP-dependent helicase [K03657; EC 5.6.2.4]
  pcrA (KG102_12910): DNA helicase PcrA [K03657; EC 5.6.2.4]
  KG102_14485: ATP-dependent helicase [K03657; EC 5.6.2.4]
  KG102_03385: exodeoxyribonuclease VII large subunit [K03601; EC 3.1.11.6]
  KG102_03380: exodeoxyribonuclease VII small subunit [K03602; EC 3.1.11.6]
  KG102_18540: single-stranded DNA-binding protein [K03111]
  dnaE (KG102_07155): DNA polymerase III subunit alpha [K02337; EC 2.7.7.7]
  dnaN (KG102_00010): DNA polymerase III subunit beta [K02338; EC 2.7.7.7]
  KG102_15660: DNA polymerase III subunit gamma and tau [K02343; EC 2.7.7.7]
  holA (KG102_11275): DNA polymerase III subunit delta [K02340; EC 2.7.7.7]
  KG102_01470: DNA polymerase III subunit delta' [K02341; EC 2.7.7.7]
  KG102_10305: DEDD exonuclease domain-containing protein [K02342; EC 2.7.7.7]
  KG102_13105: DNA polymerase III subunit epsilon [K02342; EC 2.7.7.7]
  ligA (KG102_04205): NAD-dependent DNA ligase LigA [K01972; EC 6.5.1.2]
